MapMan bin: Protein biosynthesis > translation elongation > eEF5 poly-P/G elongation factor activity > regulatory eEF5 hypusination > deoxyhypusine synthase
Species: Coffea canephora
Database: MapMan bin assignment (PLAZA 5.0)
Identifier: 17.5.3.2.1
Parent bin: Protein biosynthesis > translation elongation > eEF5 poly-P/G elongation factor activity > regulatory eEF5 hypusination

Genes assigned to this bin (1):
- Cc06_g10990
